UMP biosynthesis via salvage pathway in Flavobacterium omnivorum

Class: Pyrimidine metabolism. Proteins placed by automatic annotation (unreviewed entries).

Sub-pathway: UMP from uridine
Step 1 of 1: uridine/cytidine kinase (EC 2.7.1.48). Genes: SAMN04488062_11948 (A0A1G8GX16)
  uridine + ATP = UMP + ADP + H(+) [RHEA:16825]
  cytidine + ATP = CMP + ADP + H(+) [RHEA:24674]
